N-acetylmuramate degradation in Auraticoccus cholistanensis

Class: Amino-sugar metabolism. Proteins placed by automatic annotation (unreviewed entries).

Member: N-acetylmuramic acid 6-phosphate etherase (EC 4.2.1.126). Genes: murQ (GC722_01570, A0A6A9V001)
  N-acetyl-D-muramate 6-phosphate + H2O = N-acetyl-D-glucosamine 6-phosphate + (R)-lactate [RHEA:26410]
